Pyrimidine biosynthesis in Sedimentisphaera salicampi ST-PulAB-D4

Genome GCF_002117005.1 (Planctomycetota); 9 of 10 orthologous groups present.

- PyrB, Asparta (COG0540; Hte carbamoyltransferase, catalytic subunit): STSP1_RS12095 (WP_085756585.1, 311 aa)
- AllB, Dihydroorotase (COG0044; EC 3.5.2.3): STSP1_RS12090 (WP_085756584.1, 437 aa)
  (S)-dihydroorotate + H2O = N-carbamoyl-L-aspartate + H(+)
- PyrD, Dihydroorotate dehydrogenase (COG0167; EC 1.3.5.2): STSP1_RS05050 (WP_085755306.1, 309 aa)
  (S)-dihydroorotate + a quinone = orotate + a quinol
- PyrE, Orotate phosphoribosyltransferase (COG0461; EC 2.4.2.10): STSP1_RS11285 (WP_085756428.1, 175 aa)
  orotidine 5'-phosphate + diphosphate = orotate + 5-phospho-alpha-D-ribose 1-diphosphate
- PyrF, Orotidine-5'-phosphate decarboxylase (COG0284; EC 4.1.1.23): STSP1_RS01730 (WP_085754697.1, 312 aa)
  orotidine 5'-phosphate + H(+) = UMP + CO2
- Adk, Adenylate kinase (COG0563; EC 2.7.4.3): STSP1_RS10550 (WP_085756294.1, 214 aa)
  AMP + ATP = 2 ADP
- PyrH, Uridylate kinase (COG0528; EC 2.7.4.22): STSP1_RS12155 (WP_085756720.1, 240 aa)
  UMP + ATP = UDP + ADP
- Ndk, Nucleoside diphosphate kinase (COG0105; EC 2.7.4.6): STSP1_RS07315 (WP_085755728.1, 149 aa)
  (1) a ribonucleoside 5'-diphosphate + ATP = a ribonucleoside 5'-triphosphate + ADP. (2) a 2'-deoxyribonucleoside 5'-diphosphate + ATP = a 2'-deoxyribonucleoside 5'-triphosphate + ADP
- PyrG, CTP synthase (UTP-ammonia lyase) (COG0504; EC 6.3.4.2): STSP1_RS01840 (WP_085754716.1, 591 aa)
  UTP + L-glutamine + ATP + H2O = CTP + L-glutamate + ADP + phosphate + 2 H(+)
Not found in this genome: PyrC (COG0418)
